EMBL GEMs Magnetococcus marinus MC 1: Arginine and proline metabolism
Organism: Magnetococcus marinus MC 1
28 reactions and 21 genes.
The model file names no subsystems; reactions are grouped by the subsystem or pathway that their identifiers have in BiGG, VMH, KEGG or MetaCyc, so a group may be only a fragment of its pathway.

reaction | equation | compartment | EC | gene rule | PMID
Adenosylmethionine decarboxylase | S-Adenosyl-L-methionine + H+ -> S-Adenosylmethioninamine + CO2 | cytosol | 4.1.1.50 | WP_011714730.1 | -
Spermidine synthase | S-Adenosylmethioninamine + Putrescine -> 5-Methylthioadenosine + H+ + Spermidine | cytosol | 2.5.1.16 | WP_011714723.1 | -
5  methylthioadenosine phosphorylase | 5-Methylthioadenosine + Phosphate -> Adenine + 5-Methylthio-5-deoxy-D-ribose 1-phosphate | cytosol | 2.4.2.28 | WP_011713541.1 | -
5-methylthioribose-1-phosphate isomerase | 5-Methylthio-5-deoxy-D-ribose 1-phosphate <-> 5-Methylthio-5-deoxy-D-ribulose 1-phosphate | cytosol | 5.3.1.23 | WP_011713596.1 | -
5-Methylthio-5-deoxy-D-ribulose 1-phosphate dehydratase | 5-Methylthio-5-deoxy-D-ribulose 1-phosphate -> H2O + 2,3-diketo-5-methylthio-1-phosphopentane | cytosol | 4.2.1.109 | - | -
2,3-diketo-5-methylthio-1-phosphopentane degradation reaction | H2O + O2 + 2,3-diketo-5-methylthio-1-phosphopentane -> Formate + 2 H+ + Phosphate + 2-keto-4-methylthiobutyrate | cytosol | - | - | -
2-keto-4-methylthiobutyrate transamination | L-Glutamate + 2-keto-4-methylthiobutyrate -> 2-Oxoglutarate + L-Methionine | cytosol | 2.6.1.5, 2.6.1.57 | - | -
Acetylornithine transaminase | N2-Acetyl-L-ornithine + 2-Oxoglutarate <-> N-Acetyl-L-glutamate 5-semialdehyde + L-Glutamate | cytosol | 2.6.1.11 | WP_011715281.1 | -
N-acetyl-g-glutamyl-phosphate reductase | N-Acetyl-L-glutamate 5-semialdehyde + NADP+ + Phosphate <-> N-Acetyl-L-glutamyl 5-phosphate + H+ + NADPH | cytosol | 1.2.1.38 | WP_011711947.1 | -
N-acetylglutamate synthase | Acetyl-CoA + L-Glutamate -> N-Acetyl-L-glutamate + CoA + H+ | cytosol | 2.3.1.1 | WP_041640958.1 | -
Acetylglutamate kinase | N-Acetyl-L-glutamate + ATP -> N-Acetyl-L-glutamyl 5-phosphate + ADP | cytosol | 2.7.2.8 | WP_011715220.1 | -
Glutamate 5-kinase | ATP + L-Glutamate -> ADP + L-Glutamate 5-phosphate | cytosol | 2.7.2.11 | WP_011714894.1 | -
Glutamate-5-semialdehyde dehydrogenase | L-Glutamate 5-phosphate + H+ + NADPH -> L-Glutamate 5-semialdehyde + NADP+ + Phosphate | cytosol | 1.2.1.41 | WP_011714893.1 | -
L-glutamate 5-semialdehyde dehydratase (spontaneous) | L-Glutamate 5-semialdehyde -> 1-Pyrroline-5-carboxylate + H+ + H2O | cytosol | - | none (spontaneous) | -
Pyrroline-5-carboxylate reductase | 1-Pyrroline-5-carboxylate + 2 H+ + NADPH -> NADP+ + L-Proline | cytosol | 1.5.1.2 | WP_011715194.1 | -
Pyrroline-5-carboxylate reductase(nadh) | 1-Pyrroline-5-carboxylate + 2 H+ + NADH -> NAD+ + L-Proline | cytosol | 1.5.99.8 | WP_011715194.1 | -
Putrescine Transaminase | 2-Oxoglutarate + Putrescine -> 4-Aminobutanal + L-Glutamate | cytosol | 2.6.1.82 | - | -
Aminobutyraldehyde dehydrogenase | 4-Aminobutanal + H2O + NAD+ -> 4-Aminobutanoate + 2 H+ + NADH | cytosol | 1.2.1.3 | WP_011712508.1 | -
Aminopeptidase (pro-gly) | H2O + L-Prolinylglycine -> Glycine + L-Proline | cytosol | - | WP_011713571.1 or WP_011714271.1 | -
Arginine decarboxylase | L-Arginine + H+ -> Agmatine + CO2 | periplasm | 4.1.1.19 | WP_011712402.1 | -
Carbamoyl-phosphate synthase (glutamine-hydrolysing) | 2 ATP + L-Glutamine + H2O + Bicarbonate -> 2 ADP + Carbamoyl phosphate + L-Glutamate + 2 H+ + Phosphate | cytosol | 6.3.5.5 | WP_011714573.1 or WP_011714574.1 or (WP_011714573.1 and WP_011714574.1) | -
Ornithine carbamoyltransferase | Carbamoyl phosphate + Ornithine <-> L-Citrulline + H+ + Phosphate | cytosol | 2.1.3.3 | WP_011715280.1 | -
Argininosuccinate synthase | L-Aspartate + ATP + L-Citrulline -> AMP + N(omega)-(L-Arginino)succinate + H+ + Diphosphate | cytosol | 6.3.4.5 | WP_011715279.1 | -
Argininosuccinate lyase | N(omega)-(L-Arginino)succinate <-> L-Arginine + Fumarate | cytosol | 4.3.2.1 | WP_011715278.1 | -
Arginine decarboxylase | L-Arginine + H+ -> Agmatine + CO2 | cytosol | 4.1.1.19 | WP_011712402.1 | -
Agmatinase | Agmatine + H2O -> Putrescine + Urea | cytosol | 3.5.3.11 | WP_011715105.1 | -
Gamma-hydroxybutyrate dehydrogenase (NADH) | H+ + NADH + Succinic semialdehyde <-> Gamma-hydroxybutyrate + NAD+ | cytosol | 1.1.1.61 | - | -
Succinate-semialdehyde dehydrogenase (NADP) | H2O + NADP+ + Succinic semialdehyde -> 2 H+ + NADPH + Succinate | cytosol | 1.2.1.79 | WP_011712508.1 | -